A KEGG organism pathway
Organism: Galleria mellonella (greater wax moth) (Eukaryotes > Animals > Insects > Lepidoptera)
Derived from the reference map by orthology, which does not show that the pathway is active here.
Only part of this genome's gene assignments is listed here.

## Genes
* 113521971: ubiquitin-conjugating enzyme E2 R2 [K02207; EC 2.3.2.23]
* RpL40 (113512323): ubiquitin-60S ribosomal protein L40 [K02927]
* RpS27A (113509795): ubiquitin [K02977]
* SkpA (113523325): S-phase kinase-associated protein 1 [K03094]
* Traf6 (113523388): TNF receptor-associated factor 6 [K03175; EC 2.3.2.27]
* Uba1 (113520722): ubiquitin-like modifier-activating enzyme 1 [K03178; EC 6.2.1.45]
* Cul1 (113510361): cullin-1 [K03347]
* shtd (113512871): anaphase-promoting complex subunit 1 [K03348]
* morula (113519602): anaphase-promoting complex subunit 2 [K03349]
* Cdc27 (113521294): cell division cycle protein 27 homolog isoform X1 [K03350]
* APC4 (113509155): anaphase-promoting complex subunit 4 [K03351]
* ida (113516894): anaphase-promoting complex subunit 5 isoform X1 [K03352]
* Cdc16 (113519258): cell division cycle protein 16 homolog [K03353]
* 113516864: cell division cycle protein 23 homolog [K03355]
* APC10 (113523559): anaphase-promoting complex subunit 10 [K03357]
* slmb (113510126): beta-TrCP [K03362]
* fzy (113517820): cell division cycle protein 20 homolog [K03363]
* 116412988: protein cortex-like [K03363]
* fzr (113522462): fizzy-related protein homolog [K03364]
* Roc1a (113523580): RING-box protein 1A [K03868; EC 2.3.2.32]
* Cul3 (113517117): cullin-3-B [K03869]
* Cul2 (113510574): cullin-2 [K03870]
* Vhl (113511076): protein Vhl [K03871]
* EloC (113511110): elongin-C [K03872]
* EloB (113518843): elongin-B [K03873]
* 113522107: S-phase kinase-associated protein 2-like [K03875]
* 113513288: E3 ubiquitin-protein ligase siah-1-like isoform X1 [K04506; EC 2.3.2.27]
* 113514080: zinc finger TRAF-type-containing protein 1-like isoform X1 [K04506; EC 2.3.2.27]
* 113517701: E3 ubiquitin-protein ligase SIAH1A-like [K04506; EC 2.3.2.27]
* Ubc10 (113515135): ubiquitin-conjugating enzyme E2 L3 [K04552; EC 2.3.2.23]
* 113510626: ubiquitin-conjugating enzyme E2 J2-like [K04554; EC 2.3.2.23]
* Ubc7 (113519997): ubiquitin-conjugating enzyme E2 G2 [K04555; EC 2.3.2.23]
* Ubc4 (113516596): ubiquitin-conjugating enzyme E2 K isoform X1 [K04649; EC 2.3.2.23]
* Smurf (113511587): E3 ubiquitin-protein ligase SMURF1 isoform X1 [K04678; EC 2.3.2.26]
* Su(var)2-10 (113521645): E3 SUMO-protein ligase PIAS2 isoform X1 [K04706; EC 2.3.2.-]
* Cbl (113523192): E3 ubiquitin-protein ligase CBL-B-B isoform X1 [K04707; EC 2.3.2.27]
* Su(dx) (113516765): E3 ubiquitin-protein ligase Su(dx)-like [K05633; EC 2.3.2.26]
* 113509576: E3 ubiquitin-protein ligase cblA-like isoform X1 [K06643; EC 2.3.2.27]
* vih (113511038): ubiquitin-conjugating enzyme E2 C [K06688; EC 2.3.2.23]
* eff (113512350): ubiquitin-conjugating enzyme E2-17 kDa [K06689; EC 2.3.2.23]
* RhoBTB (113514274): rho-related BTB domain-containing protein 1 isoform X1 [K07868]
* 113510591: polyubiquitin-C isoform X1 [K08770]
* 113510676: LOW QUALITY PROTEIN: polyubiquitin-C [K08770]
* STUB1 (113511885): E3 ubiquitin-protein ligase CHIP [K09561; EC 2.3.2.27]
* 113510942: E3 ubiquitin-protein ligase COP1-like isoform X1 [K10143; EC 2.3.2.27]
* Rchy1 (113509290): RING finger and CHY zinc finger domain-containing protein 1 [K10144; EC 2.3.2.27]
* ago (113512766): F-box\/WD repeat-containing protein 7 isoform X1 [K10260]
* Keap1 (113511795): kelch-like ECH-associated protein 1B [K10456]
* abo (113510624): DET1 homolog isoform X1 [K10571]
* Ubc6 (113520295): ubiquitin-conjugating enzyme E2-17 kDa [K10573; EC 2.3.2.23]
* 113515008: ubiquitin-conjugating enzyme E2 G1 [K10575; EC 2.3.2.23]
* UbcE2H (113512673): ubiquitin-conjugating enzyme E2 H [K10576; EC 2.3.2.23]
* lwr (113520564): SUMO-conjugating enzyme UBC9-A [K10577]
* 113519775: ubiquitin-conjugating enzyme E2 J1-like [K10578; EC 2.3.2.23]
* UbcE2M (113522698): NEDD8-conjugating enzyme Ubc12 [K10579; EC 2.3.2.34]
* Ubc13 (113518481): ubiquitin-conjugating enzyme E2 N [K10580; EC 2.3.2.23]
* 113513120: (E3-independent) E2 ubiquitin-conjugating enzyme isoform X1 [K10581; EC 2.3.2.24]
* 113514855: ubiquitin-conjugating enzyme E2 Q2 [K10582; EC 2.3.2.23]
* 113516992: ubiquitin-conjugating enzyme E2Q-like protein 1 [K10582; EC 2.3.2.23]
* 113513482: ubiquitin-conjugating enzyme E2 S [K10583; EC 2.3.2.23]
* Bruce (113518691): baculoviral IAP repeat-containing protein 6 isoform X1 [K10586; EC 2.3.2.23]
* 113516868: ubiquitin-protein ligase E3A-like isoform X1 [K10587; EC 2.3.2.26]
* Ube3a (113523612): ubiquitin-protein ligase E3A [K10587; EC 2.3.2.26]
* 113517468: ubiquitin-protein ligase E3B [K10588; EC 2.3.2.26]
* 113518527: ubiquitin-protein ligase E3C [K10589; EC 2.3.2.26]
* ctrip (113522715): E3 ubiquitin-protein ligase TRIP12 isoform X1 [K10590; EC 2.3.2.26]
* Nedd4 (113515783): E3 ubiquitin-protein ligase Nedd-4 isoform X1 [K10591; EC 2.3.2.26]
* hyd (113522818): E3 ubiquitin-protein ligase UBR5 [K10593; EC 2.3.2.26]
* HERC2 (113522919): probable E3 ubiquitin-protein ligase HERC2 isoform X1 [K10595; EC 2.3.2.26]
* Ube4A (113520776): ubiquitin conjugation factor E4 A [K10596; EC 2.3.2.27]
* Ube4B (113516182): ubiquitin conjugation factor E4 B [K10597; EC 2.3.2.27]
* 113517499: RING-type E3 ubiquitin-protein ligase PPIL2 [K10598; EC 5.2.1.8]
* Prp19 (113521134): pre-mRNA-processing factor 19 [K10599; EC 2.3.2.27]
* sip3 (113519647): E3 ubiquitin-protein ligase synoviolin isoform X1 [K10601; EC 2.3.2.27]
* 113512445: putative uncharacterized protein DDB_G0282133 [K10605; EC 2.3.2.27]
* Fancl (113521452): E3 ubiquitin-protein ligase FANCL [K10606; EC 2.3.2.27]
* 113517427: uncharacterized protein LOC113517427 isoform X1 [K10608; EC 2.3.2.27]
* Cul4 (113518230): cullin-4A [K10609]
* pic (113513091): DNA damage-binding protein 1 [K10610]
* Roc2 (113518390): RING-box protein 2 [K10611]
* Cul5 (113509725): cullin-5 [K10612]
* Herc4 (113515702): probable E3 ubiquitin-protein ligase HERC4 isoform X1 [K10615; EC 2.3.2.26]
* Aos1 (113521598): SUMO-activating enzyme subunit 1 [K10684; EC 6.2.1.45]
* Uba2 (113519966): SUMO-activating enzyme subunit 2 [K10685; EC 6.2.1.45]
* Uba3 (113515432): NEDD8-activating enzyme E1 catalytic subunit [K10686; EC 6.2.1.64]
* 113518120: NEDD8-conjugating enzyme UBE2F-like [K10687; EC 2.3.2.34]
* 113521481: ubiquitin-conjugating enzyme E2 W [K10688; EC 2.3.2.23, 2.3.2.25]
* Diap2 (113509851): baculoviral IAP repeat-containing protein 7 [K16060]
* Iap (113509852): inhibitor of apoptosis protein isoform X2 [K16061]
* Ubc2 (113517653): ubiquitin-conjugating enzyme E2-24 kDa isoform X1 [K20217; EC 2.3.2.23]
* 113522750: anaphase-promoting complex subunit 15B-like isoform X1 [K25228]

Name of this pathway: Ubiquitin mediated proteolysis - Galleria mellonella (greater wax moth)
KEGG pathway gmw04120
Class: Genetic Information Processing > Folding, sorting and degradation

Protein ubiquitination plays an important role in eukaryotic cellular processes. It mainly functions as a signal for 26S proteasome dependent protein degradation. The addition of ubiquitin to proteins being degraded is performed by a reaction cascade consisting of three enzymes, named E1 (ubiquitin activating enzyme), E2 (ubiquitin conjugating enzyme), and E3 (ubiquitin ligase). Each E3 has specificity to its substrate, or proteins to be targeted by ubiquitination. Many E3s are discovered in eukaryotes and they are classified into four types: HECT type, U-box type, single RING-finger type, and multi-subunit RING-finger type. Multi-subunit RING-finger E3s are exemplified by cullin-Rbx E3s and APC/C. They consist of a RING-finger-containing subunit (RBX1 or RBX2) that functions to bind E2s, a scaffold-like cullin molecule, adaptor proteins, and a target recognizing subunit that binds substrates.
